Pyridoxal 5'-phosphate salvage in Colletotrichum graminicola M1.001

Class: Cofactor metabolism. Proteins placed by automatic annotation (unreviewed entries).

Other members. Genes: GLRG_08371 (E3QQT9)
